Pathway: Ubiquinone and other terpenoid-quinone biosynthesis - Drosophila virilis
KEGG pathway dvi00130
Organism: Drosophila virilis (Eukaryotes > Animals > Insects > Diptera)
Projected from a reference pathway through KEGG orthologs, so not all of it need apply to this organism.
Class: Metabolism > Metabolism of cofactors and vitamins

Ubiquinone (UQ), also called coenzyme Q, and plastoquinone (PQ) are electron carriers in oxidative phosphorylation and photosynthesis, respectively. The quinoid nucleus of ubiquinone is derived from the shikimate pathway; 4-hydroxybenzoate is directly formed from chorismate in bacteria, while it can be formed from either chorismate or tyrosine in yeast. The following biosynthesis of terpenoid moiety involves reactions of prenylation, decarboxylation, and three hydroxylations alternating with three methylations. The order of these reactions are somewhat different between bacteria and yeast. Phylloquinone (vitamin K1), menaquinone (vitamin K2), and tocopherol (vitamin E) are fat-soluble vitamins. Phylloquinone is a compound present in all photosynthetic plants serving as a cofactor for photosystem I-mediated electron transport. Menaquinone is an obligatory component of the electron-transfer pathway in bacteria.

Ubiquinone biosynthesis, eukaryotes, 4-hydroxybenzoate + polyprenyl-PP => ubiquinone (module M00128, complete in this genome):
1) 4-Hydroxybenzoate + all-trans-Polyprenyl diphosphate => 4-Hydroxy-3-polyprenylbenzoate. all-trans-Polyprenyl diphosphate + 4-Hydroxybenzoate <=> 4-Hydroxy-3-polyprenylbenzoate + Diphosphate (R05000, EC 2.5.1.39). Catalysed by 4-hydroxybenzoate polyprenyltransferase: Coq2 (6629840).
2) 4-Hydroxy-3-polyprenylbenzoate => 3,4-Dihydroxy-5-polyprenylbenzoate. 4-Hydroxy-3-polyprenylbenzoate + 2 Reduced [2Fe-2S] ferredoxin + Oxygen + 2 H+ <=> 3,4-Dihydroxy-5-polyprenylbenzoate + 2 Oxidized [2Fe-2S] ferredoxin + H2O (R08770, EC 1.14.15.45). Catalysed by 4-hydroxy-3-polyprenylbenzoate 5-hydroxylase / 2-methoxy-6-polyprenylphenol 4-hydroxylase: Coq6 (6628181).
3) 3,4-Dihydroxy-5-polyprenylbenzoate => 3-Methoxy-4-hydroxy-5-polyprenylbenzoate. 3,4-Dihydroxy-5-polyprenylbenzoate + S-Adenosyl-L-methionine <=> 3-Methoxy-4-hydroxy-5-polyprenylbenzoate + S-Adenosyl-L-homocysteine (R08771, EC 2.1.1.114). Catalysed by polyprenyldihydroxybenzoate methyltransferase / 3-demethylubiquinol 3-O-methyltransferase: Coq3 (6635634).
4) 3-Methoxy-4-hydroxy-5-polyprenylbenzoate => 2-Polyprenyl-6-methoxyphenol. 3-Methoxy-4-hydroxy-5-polyprenylbenzoate <=> 2-Polyprenyl-6-methoxyphenol + CO2 (R08772, EC 4.1.1.130). Catalysed by 4-hydroxy-3-methoxy-5-polyprenylbenzoate decarboxylase: Coq4 (6622537).
5) 2-Polyprenyl-6-methoxyphenol => 2-Methoxy-6-all-trans-polyprenyl-1,4-benzoquinol. 2-Polyprenyl-6-methoxyphenol + 2 Reduced [2Fe-2S] ferredoxin + Oxygen + 2 H+ <=> 2-Methoxy-6-all-trans-polyprenyl-1,4-benzoquinol + 2 Oxidized [2Fe-2S] ferredoxin + H2O (R13426, EC 1.14.15.46). Catalysed by 4-hydroxy-3-polyprenylbenzoate 5-hydroxylase / 2-methoxy-6-polyprenylphenol 4-hydroxylase: Coq6.
6) 2-Methoxy-6-all-trans-polyprenyl-1,4-benzoquinol => 5-Methoxy-2-methyl-3-(all-trans-polyprenyl)benzene-1,4-diol. S-Adenosyl-L-methionine + 2-Methoxy-6-all-trans-polyprenyl-1,4-benzoquinol <=> S-Adenosyl-L-homocysteine + 5-Methoxy-2-methyl-3-(all-trans-polyprenyl)benzene-1,4-diol (R09737, EC 2.1.1.201). Catalysed by 2-methoxy-6-polyprenyl-1,4-benzoquinol methylase: Coq5 (6633645).
7) 5-Methoxy-2-methyl-3-(all-trans-polyprenyl)benzene-1,4-diol <=> 2-Polyprenyl-3-methyl-6-methoxy-1,4-benzoquinone. Reaction R13456. No gene is listed for this step.
8) 2-Polyprenyl-3-methyl-6-methoxy-1,4-benzoquinone => 2-Polyprenyl-3-methyl-5-hydroxy-6-methoxy-1,4-benzoquinone. 2-Polyprenyl-3-methyl-6-methoxy-1,4-benzoquinone + NADH + Oxygen <=> 2-Polyprenyl-3-methyl-5-hydroxy-6-methoxy-1,4-benzoquinone + NAD+ + H2O (R13408, EC 1.14.13.253). Catalysed by 3-demethoxyubiquinone 3-hydroxylase (NADH): Coq7 (6633575).
9) 2-Polyprenyl-3-methyl-5-hydroxy-6-methoxy-1,4-benzoquinone <=> Ubiquinone. 2-Polyprenyl-3-methyl-5-hydroxy-6-methoxy-1,4-benzoquinone + S-Adenosyl-L-methionine <=> Ubiquinone + S-Adenosyl-L-homocysteine (R08781, EC 2.1.1.64). Catalysed by polyprenyldihydroxybenzoate methyltransferase / 3-demethylubiquinol 3-O-methyltransferase: Coq3.

Further reactions:
5-Methoxy-2-methyl-3-(all-trans-polyprenyl)benzene-1,4-diol => 3-Demethylubiquinol. 5-Methoxy-2-methyl-3-(all-trans-polyprenyl)benzene-1,4-diol + Reduced acceptor + Oxygen <=> 3-Demethylubiquinol + Acceptor + H2O (R12067, EC 1.14.99.60). Catalysed by 3-demethoxyubiquinol 3-hydroxylase: Coq7.
Phylloquinol => Vitamin K1 epoxide. Gla protein + Vitamin K1 epoxide + H2O <=> Gla protein precursor + Phylloquinol + CO2 + Oxygen (R05144, EC 4.1.1.90). Catalysed by vitamin K-dependent gamma-carboxylase: GC (6624515).
Links 2-Polyprenyl-3-methyl-6-methoxy-1,4-benzoquinone and 2-Polyprenyl-3-methyl-5-hydroxy-6-methoxy-1,4-benzoquinone. 2-Polyprenyl-3-methyl-6-methoxy-1,4-benzoquinone + Reduced acceptor + Oxygen <=> 2-Polyprenyl-3-methyl-5-hydroxy-6-methoxy-1,4-benzoquinone + Acceptor + H2O (R08775, EC 1.14.13.-). Catalysed by 3-demethoxyubiquinol 3-hydroxylase: Coq7.
Menaquinol => 2,3-Epoxymenaquinone. 2,3-Epoxymenaquinone + Gla protein + H2O <=> Menaquinol + Gla protein precursor + CO2 + Oxygen (R09991, EC 4.1.1.90). Catalysed by vitamin K-dependent gamma-carboxylase: GC.
L-Tyrosine => 3-(4-Hydroxyphenyl)pyruvate. L-Tyrosine + 2-Oxoglutarate <=> 3-(4-Hydroxyphenyl)pyruvate + L-Glutamate (R00734, EC 2.6.1.5). Catalysed by tyrosine aminotransferase: Tat (6631425).
3-(4-Hydroxyphenyl)pyruvate => Homogentisate. 3-(4-Hydroxyphenyl)pyruvate + Oxygen <=> Homogentisate + CO2 (R02521, EC 1.13.11.27). Catalysed by 4-hydroxyphenylpyruvate dioxygenase: Hpd (6624671).
4-Coumarate => p-Coumaroyl-CoA. ATP + 4-Coumarate + CoA <=> AMP + Diphosphate + p-Coumaroyl-CoA (R01616, EC 6.2.1.12). Catalysed by 4-coumarate--CoA ligase: pdgy (6633750), 6635150.
2-Hexaprenyl-3-methyl-5-hydroxy-6-methoxy-1,4-benzoquinone => Ubiquinone. 2-Hexaprenyl-3-methyl-5-hydroxy-6-methoxy-1,4-benzoquinone + S-Adenosyl-L-methionine <=> Ubiquinone-6 + S-Adenosyl-L-homocysteine (R02175, EC 2.1.1.64). Catalysed by polyprenyldihydroxybenzoate methyltransferase / 3-demethylubiquinol 3-O-methyltransferase: Coq3.
S-Adenosyl-L-methionine + 3-Demethylubiquinone-9 <=> S-Adenosyl-L-homocysteine + Ubiquinone-9 (R07235, EC 2.1.1.64). Catalysed by polyprenyldihydroxybenzoate methyltransferase / 3-demethylubiquinol 3-O-methyltransferase: Coq3.
2-Polyprenyl-6-methoxyphenol + Oxygen <=> 2-Polyprenyl-6-methoxy-1,4-benzoquinone + H2O (R08773, EC 1.14.13.-). Catalysed by 4-hydroxy-3-polyprenylbenzoate 5-hydroxylase / 2-methoxy-6-polyprenylphenol 4-hydroxylase: Coq6.
2-Polyprenyl-6-methoxy-1,4-benzoquinone + S-Adenosyl-L-methionine <=> 2-Polyprenyl-3-methyl-6-methoxy-1,4-benzoquinone + S-Adenosyl-L-homocysteine (R08774). Catalysed by 2-methoxy-6-polyprenyl-1,4-benzoquinol methylase: Coq5.

Compounds on the reference map, across all species:
L-Tyrosine; 4-Hydroxybenzoate; p-Coumaroyl-CoA; Chorismate; Geranyl diphosphate; Geranylgeranyl diphosphate; Ubiquinone; trans-Cinnamate; Homogentisate; 4-Coumarate; Menaquinone; Isochorismate; 3-(4-Hydroxyphenyl)pyruvate; all-trans-Hexaprenyl diphosphate; Ubiquinone-9; Phylloquinone; alpha-Tocopherol; gamma-Tocopherol; 2-Succinylbenzoate; 4-Hydroxybenzoyl-CoA; 2-Succinylbenzoyl-CoA; Phylloquinol; 1,4-Dihydroxy-2-naphthoate; 3-(4-Hydroxyphenyl)lactate; 3-Nonaprenyl-4-hydroxybenzoate; 4-(beta-D-Glucosyloxy)benzoate; all-trans-Nonaprenyl diphosphate; all-trans-Octaprenyl diphosphate; 3-Hexaprenyl-4,5-dihydroxybenzoate; 3-Hexaprenyl-4-hydroxy-5-methoxybenzoate; Phytyl diphosphate; 2-Hexaprenyl-6-methoxyphenol; 2-Hexaprenyl-6-methoxy-1,4-benzoquinone; 2-Hexaprenyl-3-methyl-6-methoxy-1,4-benzoquinone; 2-Hexaprenyl-3-methyl-5-hydroxy-6-methoxy-1,4-benzoquinone; 2-Polyprenylphenol; 3-Octaprenyl-4-hydroxybenzoate; 2-Octaprenylphenol; 2-Octaprenyl-6-hydroxyphenol; 2-Octaprenyl-6-methoxyphenol; 2-Octaprenyl-6-methoxy-1,4-benzoquinone; 2-Octaprenyl-3-methyl-6-methoxy-1,4-benzoquinone; 2-Octaprenyl-3-methyl-5-hydroxy-6-methoxy-1,4-benzoquinone; (1R,6R)-6-Hydroxy-2-succinylcyclohexa-2,4-diene-1-carboxylate; 2-Demethylmenaquinone; Menaquinol; all-trans-Polyprenyl diphosphate; 4-Hydroxy-3-polyprenylbenzoate; Vitamin K1 epoxide; Spirodilactone; Geranylhydroquinone; 2-Phytyl-1,4-naphthoquinone; 3-Hexaprenyl-4-hydroxybenzoate; delta-Tocopherol; beta-Tocopherol; alpha-Tocotrienol; beta-Tocotrienol; gamma-Tocotrienol; delta-Tocotrienol; 1,4-Dihydroxy-2-naphthoyl-CoA; 2-Methyl-6-phytylquinol; 2,3-Dimethyl-5-phytylquinol; 2-Succinyl-5-enolpyruvyl-6-hydroxy-3-cyclohexene-1-carboxylate; Plastoquinol-9; Futalosine; Dehypoxanthine futalosine; Cyclic dehypoxanthine futalosine; 1,4-Dihydroxy-6-naphthoate; Shikonin; all-trans-Decaprenyl diphosphate; 2-Polyprenyl-6-hydroxyphenol; 2-Polyprenyl-6-methoxyphenol; 3,4-Dihydroxy-5-polyprenylbenzoate; 3-Methoxy-4-hydroxy-5-polyprenylbenzoate; 2-Polyprenyl-6-methoxy-1,4-benzoquinone; 2-Polyprenyl-3-methyl-6-methoxy-1,4-benzoquinone; 2-Polyprenyl-3-methyl-5-hydroxy-6-methoxy-1,4-benzoquinone; Ubiquinone-6; Ubiquinone-8; 2-Methyl-6-solanyl-1,4-benzoquinol; Geranyl-hydroxybenzoate; 3''-Hydroxy-geranylhydroquinone; Deoxyshikonin; Dihydroechinofuran; Dihydroshikonofuran; 2,3-Epoxymenaquinone; 6-Geranylgeranyl-2-methylbenzene-1,4-diol; 6-Geranylgeranyl-2,3-dimethylbenzene-1,4-diol; 3-[(1-Carboxyvinyl)oxy]benzoate; 6-Amino-6-deoxyfutalosine

Modules complete in this genome:
Ubiquinone biosynthesis, eukaryotes, 4-hydroxybenzoate + polyprenyl-PP => ubiquinone (M00128)
